Organism: Amborella trichopoda
Source: MapMan bin assignment (PLAZA 5.0)

Genes assigned to this bin (7):
ATR0001G011, ATR0564G546, ATR0824G108, ATR0602G221, ATR0804G013, ATR0804G005, ATR0605G021

MapMan bin: Chromatin organisation > post-translational histone modification > histone lysine methylation > class-III histone methyltransferase (Trithorax)
Identifier: 12.3.3.4
Parent bin: Chromatin organisation > post-translational histone modification > histone lysine methylation
